A KEGG organism pathway
Organism: Camelus bactrianus (Bactrian camel) (Eukaryotes > Animals > Mammals > Artiodactyla)
The steps and any description are KEGG's general ones. This genome's genes are matched to them by orthology.

Interactions and regulation (reference wiring, genes placed by orthology)
  CALM3 group (CALM3, CALML4, CALML6, CALM2, CALM1, 105074723 [CALM]) binds MYO3B/MYO3A.
  MYO3B/MYO3A binds ACTG1 group (ACTG1, ACTB, 105064948 [ACTB_G1], 105075564 [ACTB_G1], 105077743 [ACTB_G1], 105080786 [ACTB_G1]).
  GNAQ/GNG13 activates PLCB3 group (PLCB3, PLCB2, PLCB4, PLCB1).
  PLCB3 group activates Diacylglycerol and D-myo-Inositol 1,4,5-trisphosphate.
  Diacylglycerol activates PRKCA.
  PRKCA activates TRPC4 by phosphorylation.
  D-myo-Inositol 1,4,5-trisphosphate activates ITPR1.
  Arachidonate activates TRPC4.
  Calcium cation activates PRKCA.
  Calcium cation binds CALM3 group.
  Calcium cation acts indirectly on TRPC4.

Genes
  GRK3 (105066103): beta-adrenergic receptor kinase 2 [K00910; EC 2.7.11.15]
  GRK2 (105070324): LOW QUALITY PROTEIN: beta-adrenergic receptor kinase 1 [K00910; EC 2.7.11.15]
  CALM3 (105062547): calmodulin [K02183]
  CALML4 (105069522): calmodulin-like protein 4 [K02183]
  CALML6 (105071194): LOW QUALITY PROTEIN: calmodulin-like protein 6 [K02183]
  105074723: calmodulin-like [K02183]
  CALM2 (105079032): calmodulin [K02183]
  CALM1 (105079857): calmodulin [K02183]
  PRKCA (105063941): protein kinase C alpha type [K02677; EC 2.7.11.13]
  CAMK2D (105067142): calcium/calmodulin-dependent protein kinase type II subunit delta [K04515; EC 2.7.11.17]
  CAMK2A (105074295): calcium/calmodulin-dependent protein kinase type II subunit alpha isoform X1 [K04515; EC 2.7.11.17]
  CAMK2G (105075360): calcium/calmodulin-dependent protein kinase type II subunit gamma [K04515; EC 2.7.11.17]
  CAMK2B (105080692): calcium/calmodulin-dependent protein kinase type II subunit beta [K04515; EC 2.7.11.17]
  GNG13 (105065706): guanine nucleotide-binding protein G(I)/G(S)/G(O) subunit gamma-13 [K04547]
  GNAQ (105067298): guanine nucleotide-binding protein G(q) subunit alpha [K04634]
  ITPR1 (105074761): LOW QUALITY PROTEIN: inositol 1,4,5-trisphosphate receptor type 1 [K04958]
  TRPC4 (105066197): short transient receptor potential channel 4 isoform X1 [K04967]
  105064948: actin, cytoplasmic 1-like [K05692]
  ACTG1 (105065567): actin, cytoplasmic 2 [K05692]
  105075564: actin, cytoplasmic 1-like [K05692]
  ACTB (105077471): actin, cytoplasmic 1 [K05692]
  105077743: actin, cytoplasmic 1-like [K05692]
  105080786: actin, clone 302-like isoform X1 [K05692]
  PLCB3 (105070632): 1-phosphatidylinositol 4,5-bisphosphate phosphodiesterase beta-3 [K05858; EC 3.1.4.11]
  PLCB2 (105077045): 1-phosphatidylinositol 4,5-bisphosphate phosphodiesterase beta-2 [K05858; EC 3.1.4.11]
  PLCB4 (105082996): 1-phosphatidylinositol 4,5-bisphosphate phosphodiesterase beta-4 [K05858; EC 3.1.4.11]
  PLCB1 (105082997): 1-phosphatidylinositol 4,5-bisphosphate phosphodiesterase beta-1 isoform X1 [K05858; EC 3.1.4.11]
  MYO3B (105065115): myosin-IIIb isoform X1 [K08834; EC 2.7.11.1]
  MYO3A (105076874): myosin-IIIa [K08834; EC 2.7.11.1]
  DAGLA (105070187): sn1-specific diacylglycerol lipase alpha [K13806; EC 3.1.1.116]
  DAGLB (105077374): sn1-specific diacylglycerol lipase beta [K13806; EC 3.1.1.116]
  PPEF1 (105068650): serine/threonine-protein phosphatase with EF-hands 1 [K13807; EC 3.1.3.16]
  PPEF2 (105080366): serine/threonine-protein phosphatase with EF-hands 2 [K13807; EC 3.1.3.16]

The pathway described above: Phototransduction - fly - Camelus bactrianus (Bactrian camel)
KEGG pathway cbai04745
Class: Organismal Systems > Sensory system
